Pathway: Lysosome - Ostrea edulis (European flat oyster)
KEGG pathway oed04142
Organism: Ostrea edulis (European flat oyster) (Eukaryotes > Animals > other Protostomes > Mollusks)
The steps and any description are KEGG's general ones. This genome's genes are matched to them by orthology.
Class: Cellular Processes > Transport and catabolism

Genes:
125645489: clathrin light chain A-like [K04644]
125655893: clathrin heavy chain 1 isoform X1 [K04646]
125646568: AP-2 complex subunit alpha-2-like [K11824]
125669703: AP-2 complex subunit mu [K11826]
125649481: AP-2 complex subunit sigma [K11827]
125668392: AP-3 complex subunit delta-1-like isoform X1 [K12396]
125650858: AP-3 complex subunit beta-2-like isoform X1 [K12397]
125681556: AP-3 complex subunit mu-1-like [K12398]
125662001: AP-3 complex subunit sigma-1-like [K12399]
125665709: biogenesis of lysosome-related organelles complex 1 subunit 1-like isoform X1 [K20185]
125671944: biogenesis of lysosome-related organelles complex 1 subunit 2-like isoform X1 [K16750]
125651625: biogenesis of lysosome-related organelles complex 1 subunit 4-like isoform X1 [K08366]
125648159: biogenesis of lysosome-related organelles complex 1 subunit 5-like [K20187]
125678259: SNARE-associated protein Snapin [K20002]
125682296: dysbindin protein homolog [K20189]
125646999: vesicle-associated membrane protein 8-like [K08512]
125668066: vesicle-associated membrane protein 8 [K08512]
125663916: synaptosomal-associated protein 29-like [K08509]
125681004: syntaxin-17-like isoform X1 [K08491]
125653931: formylglycine-generating enzyme-like isoform X1 [K13444; EC 1.8.3.7]
125653463: protein CLN8-like isoform X1 [K12360]
125652796: ceroid-lipofuscinosis neuronal protein 6-like isoform X1 [K12359]
125645444: N-acetylglucosamine-1-phosphotransferase subunits alpha/beta-like isoform X1 [K08239; EC 2.7.8.17]
125671684: N-acetylglucosamine-1-phosphotransferase subunit gamma-like [K10087]
125683748: N-acetylglucosamine-1-phosphodiester alpha-N-acetylglucosaminidase-like [K01125; EC 3.1.4.45]
125676439: cation-independent mannose-6-phosphate receptor-like [K06564]
125656849: cation-dependent mannose-6-phosphate receptor-like [K10089]
125665735: cation-dependent mannose-6-phosphate receptor-like isoform X1 [K10089]
125645858: lysosome membrane protein 2-like isoform X1 [K12384]
125681954: AP-1 complex subunit gamma-1-like isoform X2 [K12391]
125675419: AP-1 complex subunit beta-1-like isoform X2 [K12392]
125675435: AP-1 complex subunit beta-1-like [K12392]
125668234: AP-1 complex subunit mu-1-like [K12393]
125657743: AP-1 complex subunit sigma-2 isoform X1 [K12394]
125662344: AP-4 complex subunit epsilon-1-like [K12400]
125667930: AP-4 complex subunit beta-1-like isoform X1 [K12401]
125652832: LOW QUALITY PROTEIN: uncharacterized protein LOC125652832 [K12402]
125649159: AP-4 complex subunit sigma-1-like isoform X2 [K12403]
125668669: ADP-ribosylation factor-binding protein GGA1-like isoform X2 [K12404]
125649752: AP-5 complex subunit beta-1-like isoform X4 [K19022]
125648952: AP-5 complex subunit mu-1-like isoform X1 [K19023]
125659444: AP-5 complex subunit sigma-1-like [K19024]
125668667: AP-5 complex subunit zeta-1-like [K19025]
125649977: spatacsin-like isoform X1 [K19026]
125678667: ceroid-lipofuscinosis neuronal protein 5-like [K12390]
125645969: battenin-like [K12389]
125655902: battenin-like isoform X1 [K12389]
125650427: vacuolar protein sorting-associated protein 29 [K18467]
125666022: vacuolar protein sorting-associated protein 35-like isoform X1 [K18468]
125648457: vacuolar protein sorting-associated protein 26B-like [K18466]
125654866: ras-related protein rab7 [K07897; EC 3.6.5.2]
125664377: uncharacterized protein LOC125664377 isoform X1 [K23282]
125679405: V-type proton ATPase catalytic subunit A-like isoform X1 [K02145; EC 7.1.2.2]
125679900: V-type proton ATPase catalytic subunit [K02145; EC 7.1.2.2]
125659581: V-type proton ATPase subunit [K02147]
125646646: V-type proton ATPase subunit [K02148]
